Organism: Helianthus annuus
Source: MapMan bin assignment (PLAZA 5.0)

Genes assigned to this bin (1):
- HanXRQChr03g0068331

MapMan bin: Protein biosynthesis > ribosome biogenesis > rRNA biosynthesis > rRNA transcription > rDNA transcriptional regulator (NOF1)
Identifier: 17.1.1.1.2
Parent bin: Protein biosynthesis > ribosome biogenesis > rRNA biosynthesis > rRNA transcription
